Citric Acid Cycle in Jiangella muralis DSM 45357
Subsystem of EMBL GEMs Jiangella muralis DSM 45357, a genome-scale metabolic model of Jiangella muralis DSM 45357. It holds 14 reactions and 21 genes.
The model file names no subsystems; reactions are grouped by the subsystem or pathway that their identifiers have in BiGG, VMH, KEGG or MetaCyc, so a group may be only a fragment of its pathway.

1. Oxoglutarate dehydrogenase (dihydrolipoamide S-succinyltransferase) (AKGDb), EC 2.3.1.61
   CoA + S Succinyldihydrolipoamide -> Succinyl-CoA + Dihydrolipoamide  (cytosol)
   Genes: WP_053206039.1 or WP_053206896.1

2. Succinyl-CoA synthetase (ADP-forming) (SUCOAS), EC 6.2.1.5
   ATP + CoA + Succinate <-> ADP + Phosphate + Succinyl-CoA  (cytosol)
   Genes: WP_053207121.1 and WP_053207122.1

3. Fumarate reductase (FRD2)
   Fumarate + Menaquinol 8 -> Menaquinone 8 + Succinate  (cytosol)
   Genes: (WP_053203401.1 and WP_053207038.1 and WP_053207039.1 and WP_074946504.1) or (WP_053203596.1 and WP_053207038.1 and WP_053207039.1 and WP_074946504.1) or (WP_053207038.1 and WP_053207039.1 and WP_053207040.1 and WP_074946504.1)

4. Fumarate reductase (FRD3), EC 1.3.99.1
   2-Demethylmenaquinol 8 + Fumarate -> 2-Demethylmenaquinone 8 + Succinate  (cytosol)
   Genes: (WP_053203401.1 and WP_053207038.1 and WP_053207039.1 and WP_074946504.1) or (WP_053203596.1 and WP_053207038.1 and WP_053207039.1 and WP_074946504.1) or (WP_053207038.1 and WP_053207039.1 and WP_053207040.1 and WP_074946504.1)

5. Fumarase (FUM), EC 4.2.1.2
   Fumarate + H2O <-> L-Malate  (cytosol)
   Genes: WP_053203446.1

6. Malate dehydrogenase (MDH), EC 1.1.1.37
   L-Malate + NAD+ <-> H+ + NADH + Oxaloacetate  (cytosol)
   Genes: WP_053204159.1 or WP_053208093.1

7. Citrate synthase (CS), EC 2.3.3.3
   Acetyl-CoA + H2O + Oxaloacetate -> Citrate + CoA + H+  (cytosol)
   Genes: WP_053204636.1 or WP_053206327.1 or WP_053208092.1

8. Aconitase (ACONT), EC 4.2.1.3
   Citrate <-> Isocitrate  (cytosol)
   Genes: WP_053202791.1

9. Aconitase (half-reaction B, Isocitrate hydro-lyase) (ACONTb), EC 4.2.1.3
   Cis-Aconitate + H2O <-> Isocitrate  (cytosol)
   Genes: WP_053207639.1

10. Isocitrate dehydrogenase (NADP) (ICDHyr), EC 1.1.1.42
   Isocitrate + NADP+ <-> 2-Oxoglutarate + CO2 + NADPH  (cytosol)
   Genes: WP_053208094.1

11. 2 oxoglutarate decarboxylase (OXGDC), EC 4.1.1.71
   2-Oxoglutarate + H+ -> CO2 + Succinic semialdehyde  (cytosol)
   Genes: WP_083459348.1

12. Aconitase (half-reaction A, Citrate hydro-lyase) (ACONTa), EC 4.2.1.3
   Citrate <-> Cis-Aconitate + H2O  (cytosol)
   Genes: WP_053207639.1

13. Citrate lyase (CITL), EC 4.1.3.6
   Citrate -> Acetate + Oxaloacetate  (cytosol)
   Genes: WP_053202921.1

14. Succinate dehydrogenase (SUCD1), EC 1.3.5.1
   FADH2 + Fumarate -> FAD + Succinate  (cytosol)
   Genes: (WP_053203401.1 and WP_053207038.1 and WP_053207039.1 and WP_074946504.1) or (WP_053203596.1 and WP_053207038.1 and WP_053207039.1 and WP_074946504.1) or (WP_053207038.1 and WP_053207039.1 and WP_053207040.1 and WP_074946504.1)